MapMan bin: RNA processing > pre-mRNA splicing > spliceosome assembly and disassembly > RNA helicase activities > RNA helicase (Prp28)
Species: Punica granatum
Database: MapMan bin assignment (PLAZA 5.0)
Identifier: 16.2.7.1.3
Parent bin: RNA processing > pre-mRNA splicing > spliceosome assembly and disassembly > RNA helicase activities

Genes assigned to this bin (1):
- PGR119G1060
